Pyridoxine 5'-phosphate biosynthesis in Streptomyces coelicolor A3(2)

Class: Cofactor biosynthesis. Proteins placed by automatic annotation (unreviewed entries).

Sub-pathway: pyridoxine 5'-phosphate from D-erythrose 4-phosphate
Step 3 of 5: phosphoserine transaminase (EC 2.6.1.52). Genes: serC (SCO4366, Q9F2Y1)
  4-(phosphooxy)-L-threonine + 2-oxoglutarate = (R)-3-hydroxy-2-oxo-4-phosphooxybutanoate + L-glutamate [RHEA:16573]
  O-phospho-L-serine + 2-oxoglutarate = 3-phosphooxypyruvate + L-glutamate [RHEA:14329]
